1-deoxy-D-xylulose 5-phosphate biosynthesis in Rosistilla carotiformis

Class: Metabolic intermediate biosynthesis. Proteins placed by automatic annotation (unreviewed entries).

Sub-pathway: 1-deoxy-D-xylulose 5-phosphate from D-glyceraldehyde 3-phosphate and pyruvate
Step 1 of 1: 1-deoxy-D-xylulose-5-phosphate synthase (EC 2.2.1.7). Genes: dxs (Poly24_11080, A0A518JPF6)
  D-glyceraldehyde 3-phosphate + pyruvate + H(+) = 1-deoxy-D-xylulose 5-phosphate + CO2 [RHEA:12605]
